One subsystem of EMBL GEMs Actinomadura macra NBRC 14102, a genome-scale metabolic model of Actinomadura macra NBRC 14102: 16 reactions and 22 genes.
The model file names no subsystems; reactions are grouped by the subsystem or pathway that their identifiers have in BiGG, VMH, KEGG or MetaCyc, so a group may be only a fragment of its pathway.

1. Allantoate amidinohydrolase  reversible, EC 3.5.3.4
   Allantoate + H2O <=> (-)-Ureidoglycolate + Urea  (cytosol)
   Genes: WP_067454872.1 or WP_067454966.1

2. Phosphoribosylpyrophosphate synthetase, EC 2.7.6.1
   ATP + Alpha-D-Ribose 5-phosphate <=> AMP + H+ + 5-Phospho-alpha-D-ribose 1-diphosphate  (cytosol)
   Genes: WP_067456003.1 or WP_067462372.1

3. ATP phosphoribosyltransferase, EC 2.4.2.17
   ATP + 5-Phospho-alpha-D-ribose 1-diphosphate => Diphosphate + 1-(5-Phosphoribosyl)-ATP  (cytosol)
   Genes: WP_067463014.1

4. Phosphoribosyl-ATP pyrophosphatase, EC 3.6.1.31
   H2O + 1-(5-Phosphoribosyl)-ATP => H+ + Diphosphate + 1-(5-Phosphoribosyl)-AMP  (cytosol)

5. Phosphoribosyl-AMP cyclohydrolase, EC 3.5.4.19
   H2O + 1-(5-Phosphoribosyl)-AMP => 1-(5-Phosphoribosyl)-5-[(5-phosphoribosylamino)methylideneamino]imidazole-4-carboxamide  (cytosol)
   Genes: WP_067462766.1

6. 1-(5-phosphoribosyl)-5-[(5-phosphoribosylamino)methylideneamino)imidazole-4-carboxamide isomerase, EC 5.3.1.16
   1-(5-Phosphoribosyl)-5-[(5-phosphoribosylamino)methylideneamino]imidazole-4-carboxamide <=> 5-[(5-phospho-1-deoxyribulos-1-ylamino)methylideneamino]-1-(5-phosphoribosyl)imidazole-4-carboxamide  (cytosol)
   Genes: WP_067462799.1

7. Imidazole-glycerol-3-phosphate synthase, EC 4.1.3.-
   L-Glutamine + 5-[(5-phospho-1-deoxyribulos-1-ylamino)methylideneamino]-1-(5-phosphoribosyl)imidazole-4-carboxamide => 5-Amino-1-(5-Phospho-D-ribosyl)imidazole-4-carboxamide + D-erythro-1-(Imidazol-4-yl)glycerol 3-phosphate + L-Glutamate + H+  (cytosol)
   Genes: WP_067462796.1

8. Imidazoleglycerol-phosphate dehydratase, EC 4.2.1.19
   D-erythro-1-(Imidazol-4-yl)glycerol 3-phosphate => H2O + 3-(Imidazol-4-yl)-2-oxopropyl phosphate  (cytosol)
   Genes: WP_067462804.1

9. Histidinol-phosphate transaminase, EC 2.6.1.9
   L-Glutamate + 3-(Imidazol-4-yl)-2-oxopropyl phosphate => 2-Oxoglutarate + L-Histidinol phosphate  (cytosol)
   Genes: WP_067451236.1 or WP_067461096.1 or WP_067462807.1 or WP_084265715.1

10. Histidinol-phosphatase, EC 3.1.3.15
   H2O + L-Histidinol phosphate => L-Histidinol + Phosphate  (cytosol)
   Genes: WP_067460494.1

11. Histidinol dehydrogenase, EC 1.1.1.23
   H2O + L-Histidinol + 2 Nicotinamide adenine dinucleotide => 3 H+ + L-Histidine + 2 Nicotinamide adenine dinucleotide - reduced  (cytosol)
   Genes: WP_067462810.1

12. Histidase r, EC 4.3.1.3
   L-Histidine => Ammonium + Urocanate  (cytosol)
   Genes: WP_067454875.1 or WP_067460932.1

13. Urocanase, EC 4.2.1.49
   H2O + Urocanate => 4-Imidazolone-5-propanoate  (cytosol)
   Genes: WP_067452007.1 or WP_067469311.1

14. Imidazolonepropionase, EC 3.5.2.7
   H2O + 4-Imidazolone-5-propanoate => H+ + N-Formimidoyl-L-glutamate  (cytosol)
   Genes: WP_067454866.1 or WP_067461770.1

15. FORGLUIH, EC 3.5.3.13
   2 H+ + H2O + N-Formimidoyl-L-glutamate => Ammonia + N-Formyl-L-glutamate  (cytosol)
   Genes: WP_067454869.1

16. N-Formyl-L-glutamate amidohydrolase, EC 3.5.1.68
   H2O + N-Formyl-L-glutamate => Formate + L-Glutamate + 2 H+  (cytosol)

Genes: WP_067454872.1, WP_067454966.1, WP_067463014.1, WP_067454869.1, WP_067454875.1, WP_067460932.1, WP_067462810.1, WP_067460494.1, WP_067451236.1, WP_067461096.1, WP_067462807.1, WP_084265715.1, WP_067462796.1, WP_067462804.1, WP_067454866.1, WP_067461770.1, WP_067462766.1, WP_067462799.1, WP_067456003.1, WP_067462372.1, WP_067452007.1, WP_067469311.1

Subsystem: Histidine metabolism